Organism: Vibrio albus. Proteins placed by automatic annotation (unreviewed entries).

Sub-pathway: 2-amino-4-hydroxy-6-hydroxymethyl-7,8-dihydropteridine diphosphate from 7,8-dihydroneopterin triphosphate
Step 3 of 4: dihydroneopterin aldolase (EC 4.1.2.25); 7,8-dihydroneopterin epimerase (EC 5.1.99.8). Genes: folB (DI392_08625, A0A2U3B9X3)
  7,8-dihydroneopterin = 6-hydroxymethyl-7,8-dihydropterin + glycolaldehyde [RHEA:10540]
  7,8-dihydroneopterin = 7,8-dihydromonapterin [RHEA:45328]

Sub-pathway: 7,8-dihydrofolate from 2-amino-4-hydroxy-6-hydroxymethyl-7,8-dihydropteridine diphosphate and 4-aminobenzoate
Step 1 of 2: dihydropteroate synthase (EC 2.5.1.15). Genes: folP (DI392_03135, A0A2U3BEU0)
  (7,8-dihydropterin-6-yl)methyl diphosphate + 4-aminobenzoate = 7,8-dihydropteroate + diphosphate [RHEA:19949]
Step 2 of 2: tetrahydrofolate synthase (EC 6.3.2.17); dihydrofolate synthase (EC 6.3.2.12). Genes: DI392_01960 (A0A2U3BE42)
  (6S)-5,6,7,8-tetrahydrofolyl-(gamma-L-Glu)(n) + L-glutamate + ATP = (6S)-5,6,7,8-tetrahydrofolyl-(gamma-L-Glu)(n+1) + ADP + phosphate + H(+) [RHEA:10580]
  7,8-dihydropteroate + L-glutamate + ATP = 7,8-dihydrofolate + ADP + phosphate + H(+) [RHEA:23584]
  10-formyltetrahydrofolyl-(gamma-L-Glu)(n) + L-glutamate + ATP = 10-formyltetrahydrofolyl-(gamma-L-Glu)(n+1) + ADP + phosphate + H(+) [RHEA:51904]
  (6R)-5,10-methylenetetrahydrofolyl-(gamma-L-Glu)(n) + L-glutamate + ATP = (6R)-5,10-methylenetetrahydrofolyl-(gamma-L-Glu)(n+1) + ADP + phosphate + H(+) [RHEA:51912]

Sub-pathway: 5,6,7,8-tetrahydrofolate from 7,8-dihydrofolate
Step 1 of 1: dihydrofolate reductase (EC 1.5.1.3). Genes: DI392_09115 (A0A2U3B9Z1)
  (6S)-5,6,7,8-tetrahydrofolate + NADP(+) = 7,8-dihydrofolate + NADPH + H(+) [RHEA:15009]

Not placed at a step:
Other members. Genes: folK (DI392_08620, A0A2U3B9S8), folK (DI392_05660, A0A2U3BCT7)

Pathway: tetrahydrofolate biosynthesis (cofactor biosynthesis) in Vibrio albus.
